Pathway: C5-Branched dibasic acid metabolism - Candidatus Pantoea carbekii US
KEGG pathway pck00660
Organism: Candidatus Pantoea carbekii US (Prokaryotes > Bacteria > Enterobacteria > Pantoea)
The steps and any description are KEGG's general ones. This genome's genes are matched to them by orthology.
Class: Metabolism > Carbohydrate metabolism

[Isoleucine biosynthesis, pyruvate => 2-oxobutanoate (module M00535, partly present)]
Step 1: Pyruvate => (R)-2-Methylmalate. Reaction R07399. No gene is listed for this step.
Step 2: (R)-2-Methylmalate <=> 2-Methylmaleate. (R)-2-Methylmalate <=> 2-Methylmaleate + H2O (R03896, EC 4.2.1.35). Catalysed by 3-isopropylmalate/(R)-2-methylmalate dehydratase large subunit: BMSBPS_0114; 3-isopropylmalate/(R)-2-methylmalate dehydratase small subunit: BMSBPS_0115.
Step 3: 2-Methylmaleate <=> D-erythro-3-Methylmalate. 2-Methylmaleate + H2O <=> D-erythro-3-Methylmalate (R03898, EC 4.2.1.35). Catalysed by 3-isopropylmalate/(R)-2-methylmalate dehydratase large subunit: BMSBPS_0114; 3-isopropylmalate/(R)-2-methylmalate dehydratase small subunit: BMSBPS_0115.
Step 4: D-erythro-3-Methylmalate <=> 2-Oxobutanoate. 2-Oxobutanoate + CO2 + NADH + H+ <=> D-erythro-3-Methylmalate + NAD+ (R00994, EC 1.1.1.85). Catalysed by 3-isopropylmalate dehydrogenase: BMSBPS_0113.

[Further reactions]
  Pyruvate => (S)-2-Acetolactate. (S)-2-Acetolactate + CO2 <=> 2 Pyruvate (R00226, EC 2.2.1.6). Catalysed by acetolactate synthase I/II/III large subunit: BMSBPS_0111; acetolactate synthase I/III small subunit: BMSBPS_0110.
  Itaconate <=> Itaconyl-CoA. ATP + Itaconate + CoA <=> ADP + Orthophosphate + Itaconyl-CoA (R02404, EC 6.2.1.5). Catalysed by succinyl-CoA synthetase alpha subunit: BMSBPS_0381; succinyl-CoA synthetase beta subunit: BMSBPS_0382.
